# Carbon fixation in photosynthetic organisms - Allochromatium tepidum
KEGG pathway atep00710
Organism: Allochromatium tepidum (Prokaryotes > Bacteria > other Gammaproteobacteria > Allochromatium)
Projected from a reference pathway through KEGG orthologs, so not all of it need apply to this organism.
Class: Metabolism > Energy metabolism

## Reductive pentose phosphate cycle (Calvin cycle) (module M00165, complete in this genome)
1. CO2 + D-Ribulose 1,5-bisphosphate => 3-Phospho-D-glycerate. D-Ribulose 1,5-bisphosphate + CO2 + H2O <=> 2 3-Phospho-D-glycerate (R00024, EC 4.1.1.39). Catalysed by ribulose-bisphosphate carboxylase large chain: cbbL_1 (Atep_08530), Atep_24980, cbbL_2 (Atep_27170); ribulose-bisphosphate carboxylase small chain: rbcS_1 (Atep_08540), rbcS_2 (Atep_27160), Atep_27180.
2. 3-Phospho-D-glycerate => 3-Phospho-D-glyceroyl phosphate. ATP + 3-Phospho-D-glycerate <=> ADP + 3-Phospho-D-glyceroyl phosphate (R01512, EC 2.7.2.3). Catalysed by phosphoglycerate kinase: pgk (Atep_07000).
3. 3-Phospho-D-glyceroyl phosphate => D-Glyceraldehyde 3-phosphate. D-Glyceraldehyde 3-phosphate + Orthophosphate + NAD+ <=> 3-Phospho-D-glyceroyl phosphate + NADH + H+ (R01061, EC 1.2.1.12). Catalysed by glyceraldehyde 3-phosphate dehydrogenase (phosphorylating): gapA (Atep_07010).
4. D-Glyceraldehyde 3-phosphate <=> Glycerone phosphate (R01015, EC 5.3.1.1). Catalysed by triosephosphate isomerase (TIM): tpiA (Atep_09240).
5. D-Glyceraldehyde 3-phosphate + Glycerone phosphate => D-Fructose 1,6-bisphosphate. D-Fructose 1,6-bisphosphate <=> Glycerone phosphate + D-Glyceraldehyde 3-phosphate (R01068, EC 4.1.2.13). Catalysed by fructose-bisphosphate aldolase, class II: fba (Atep_06980).
6. D-Fructose 1,6-bisphosphate => D-Fructose 6-phosphate. D-Fructose 1,6-bisphosphate + H2O <=> D-Fructose 6-phosphate + Orthophosphate (R00762, EC 3.1.3.11). Catalysed by fructose-1,6-bisphosphatase I: fbp (Atep_23200).
7. D-Fructose 6-phosphate + D-Glyceraldehyde 3-phosphate <=> D-Erythrose 4-phosphate + D-Xylulose 5-phosphate (R01067, EC 2.2.1.1). Catalysed by transketolase: tkt1 (Atep_07020).
8. D-Erythrose 4-phosphate + Glycerone phosphate => Sedoheptulose 1,7-bisphosphate. Sedoheptulose 1,7-bisphosphate <=> Glycerone phosphate + D-Erythrose 4-phosphate (R01829, EC 4.1.2.13). Catalysed by fructose-bisphosphate aldolase, class II: fba.
9. From the product of step 7: D-Erythrose 4-phosphate + D-Fructose 6-phosphate => Sedoheptulose 7-phosphate + D-Glyceraldehyde 3-phosphate. Sedoheptulose 7-phosphate + D-Glyceraldehyde 3-phosphate <=> D-Erythrose 4-phosphate + D-Fructose 6-phosphate (R08575, EC 2.2.1.2). Catalysed by transaldolase: tal (Atep_07920).
10. From the product of step 8: Sedoheptulose 1,7-bisphosphate => Sedoheptulose 7-phosphate. Reaction R01845. No gene is listed for this step.
11. Sedoheptulose 7-phosphate + D-Glyceraldehyde 3-phosphate <=> D-Ribose 5-phosphate + D-Xylulose 5-phosphate (R01641, EC 2.2.1.1). Catalysed by transketolase: tkt1.
12. D-Ribose 5-phosphate <=> D-Ribulose 5-phosphate (R01056, EC 5.3.1.6). Catalysed by ribose 5-phosphate isomerase A: rpiA (Atep_28620).
13. From the product of step 11: D-Xylulose 5-phosphate => D-Ribulose 5-phosphate. D-Ribulose 5-phosphate <=> D-Xylulose 5-phosphate (R01529, EC 5.1.3.1). Catalysed by ribulose-phosphate 3-epimerase: rpe (Atep_28040).
14. D-Ribulose 5-phosphate => D-Ribulose 1,5-bisphosphate. ATP + D-Ribulose 5-phosphate <=> ADP + D-Ribulose 1,5-bisphosphate (R01523, EC 2.7.1.19). Catalysed by phosphoribulokinase: prk (Atep_15610).

## CAM (Crassulacean acid metabolism), light (module M00169, complete in this genome)
1. (S)-Malate <=> Pyruvate + CO2. (S)-Malate + NADP+ <=> Pyruvate + CO2 + NADPH + H+ (R00216, EC 1.1.1.40). Catalysed by malate dehydrogenase (oxaloacetate-decarboxylating)(NADP+): Atep_00520, maeB (Atep_16340).
2. Pyruvate => Phosphoenolpyruvate. ATP + Pyruvate + Orthophosphate <=> AMP + Phosphoenolpyruvate + Diphosphate (R00206, EC 2.7.9.1). Catalysed by pyruvate, orthophosphate dikinase: Atep_20490.

## Further reactions
Phosphoenolpyruvate => Oxaloacetate. Orthophosphate + Oxaloacetate <=> H2O + Phosphoenolpyruvate + CO2 (R00345, EC 4.1.1.31). Catalysed by phosphoenolpyruvate carboxylase: ppc (Atep_27720).

## Modules complete in this genome
Reductive pentose phosphate cycle (Calvin cycle) (M00165)
CAM (Crassulacean acid metabolism), light (M00169)
